UDP-alpha-D-glucuronate biosynthesis in Nocardia terpenica

Class: Nucleotide-sugar biosynthesis. Proteins placed by automatic annotation (unreviewed entries).

Sub-pathway: UDP-alpha-D-glucuronate from UDP-alpha-D-glucose
Step 1 of 1: UDP-glucose 6-dehydrogenase (EC 1.1.1.22). Genes: AWN90_07325 (A0A164ITV7)
  UDP-alpha-D-glucose + 2 NAD(+) + H2O = UDP-alpha-D-glucuronate + 2 NADH + 3 H(+) [RHEA:23596]
